Cholesterol biosynthesis III (via desmosterol)

Organism: Capsella rubella
Source: Plant Reactome R-CRU-1119439; GO: obsolete cholesterol biosynthetic process via desmosterol (GO:0033489)

Inferred computationally, by protein orthology, from the curated rice pathway; names of forms and residue numbers follow that pathway's proteins.

Parent pathway: Fatty acid and lipid metabolism

Steps, following the curated links (steps without a link are placed after those that make their inputs):

(1) 4,4-dimethyl-5alpha-cholesta-8,24-dien-3-beta-ol+NAD(P)H+O2->4alpha-hydroxymethyl-4beta-methyl-5alpha-cholesta-8,24-dien-3beta-ol+NAD(P)++H2O
Equation: 4,4-dimethyl-5alpha-cholesta-8,24-dien-3-beta-ol + NAD(P)H + O2 -> 4alpha-hydroxymethyl-4beta-methyl-5alpha-cholesta-8,24-dien-3beta-ol + NAD(P)+ + H2O
Takes place in: cytosol
Where:
  NAD(P)H = any of NADH, NADPH
  NAD(P)+ = any of NAD+, NADP+
Leads to: step 2

(2) 4alpha-hydroxymethyl-4beta-methyl-5alpha-cholesta-8,24-dien-3beta-ol+NAD(P)H+O2->4alpha-formyl-4beta-methyl-5alpha-cholesta-8,24-dien-3beta-ol+NAD(P)++H2O
Equation: 4alpha-hydroxymethyl-4beta-methyl-5alpha-cholesta-8,24-dien-3beta-ol + O2 + NAD(P)H -> 4alpha-formyl-4beta-methyl-5alpha-cholesta-8,24-dien-3beta-ol + NAD(P)+ + 2 H2O
Takes place in: cytosol
Leads to: step 3

(3) 4alpha-formyl-4beta-methyl-5alpha-cholesta-8,24-dien-3beta-ol+NAD(P)H+O2->4alpha-carboxy-4beta-methyl-5alpha-cholesta-8,24-dien-3beta-ol+NAD(P)++H2O
Equation: 4alpha-formyl-4beta-methyl-5alpha-cholesta-8,24-dien-3beta-ol + NAD(P)H + O2 -> 4alpha-carboxy-4beta-methyl-5alpha-cholesta-8,24-dien-3beta-ol + NAD(P)+ + H2O
Takes place in: cytosol
Enzyme or catalyst: Homologues of fatty acid hydroxylase (LOC_OS11G48020.1), C-4 methylsterol oxidase activity (EC 1.14.18.9)
Where:
  Homologues of fatty acid hydroxylase (LOC_OS11G48020.1) = any of Carubv10009860m, Carubv10023832m

(4) 4-alpha-methyl zymosterol+NAD(P)H+O2->4alpha-hydroxymethyl-5alpha-cholesta-8,24-dien-3beta-ol+NAD(P)++H2O
Equation: 4-alpha-methyl zymosterol + NAD(P)H + O2 -> 4alpha-hydroxymethyl-5alpha-cholesta-8,24-dien-3beta-ol + NAD(P)+ + H2O
Takes place in: cytosol
Leads to: step 5

(5) 4alpha-hydroxymethyl-5alpha-cholesta-8,24-dien-3beta-ol+NAD(P)H+O2->4alpha-formyl-5alpha-cholesta-8,24-dien-3beta-ol+NAD(P)++H2O
Equation: 4alpha-hydroxymethyl-5alpha-cholesta-8,24-dien-3beta-ol + NAD(P)H + O2 -> 4alpha-formyl-5alpha-cholesta-8,24-dien-3beta-ol + NAD(P)+ + 2 H2O
Takes place in: cytosol
Leads to: step 6

(6) 4alpha-formyl-5alpha-cholesta-8,24-dien-3beta-ol+NAD(P)H+O2->4alpha-carboxy-5alpha-cholesta-8,24-dien-3beta-ol+NAD(P)++H2O
Equation: 4alpha-formyl-5alpha-cholesta-8,24-dien-3beta-ol + NAD(P)H + O2 -> 4alpha-carboxy-5alpha-cholesta-8,24-dien-3beta-ol + NAD(P)+ + H2O
Takes place in: cytosol

(7) Farnesyl-diphosphate farnesyltransferase
Equation: FAPP -> PPi + PSQPP
Takes place in: cytosol
Enzyme or catalyst: Homologues of squalene synthetase (LOC_OS07G10130.1), obsolete farnesyl-diphosphate farnesyltransferase activity (EC 2.5.1.21)
Where:
  FAPP = 2-trans,6-trans-farnesyl diphosphate(3-)
  PSQPP = presqualene diphosphate
  Homologues of squalene synthetase (LOC_OS07G10130.1) = any of Carubv10004929m, Carubv10007220m
Leads to: step 8

(8) presqualene diphosphate+NAD(P)H->squalene+NAD(P)++diphosphate
Equation: PSQPP + NAD(P)H -> SQNE + NAD(P)+ + PPi
Takes place in: cytosol
Enzyme or catalyst: Homologues of squalene synthetase (LOC_OS07G10130.1), obsolete farnesyl-diphosphate farnesyltransferase activity (EC 2.5.1.21)
Where:
  SQNE = squalene

(9) zymosterol->5alpha-cholesta-7,24-dien-3beta-ol
Equation: ZSOL -> 5alpha-cholesta-7,24-dien-3beta-ol
Takes place in: cytosol
Enzyme or catalyst: Carubv10010245m, cholestenol delta-isomerase activity (EC 5.3.3.5)
Where:
  ZSOL = zymosterol

Members (5): Carubv10004929m, Carubv10007220m, Carubv10009860m, Carubv10010245m, Carubv10023832m